Lysine degradation - Microbulbifer celer
KEGG pathway mcel00310
Organism: Microbulbifer celer (Prokaryotes > Bacteria > other Gammaproteobacteria > Microbulbifer)
Derived from the reference map by orthology, which does not show that the pathway is active here.
Class: Metabolism > Amino acid metabolism

Reactions
5-Oxopentanoate <=> Glutarate. 5-Oxopentanoate + NAD+ + H2O <=> Glutarate + NADH + H+ (R02401, EC 1.2.1.20). Catalysed by succinate-semialdehyde dehydrogenase / glutarate-semialdehyde dehydrogenase: LPW13_03145, LPW13_17370.
Glutarate => Glutaryl-CoA. Glutarate + Succinyl-CoA <=> Glutaryl-CoA + Succinate (R13035, EC 2.8.3.-). Catalysed by glutaryl-CoA transferase: LPW13_06510.
Glutaryl-CoA => Crotonoyl-CoA. Glutaryl-CoA + Electron-transferring flavoprotein <=> Crotonoyl-CoA + Reduced electron-transferring flavoprotein + CO2 (R02488, EC 1.3.8.6). Catalysed by glutaryl-CoA dehydrogenase: LPW13_06460.
Crotonoyl-CoA => (S)-3-Hydroxybutanoyl-CoA. (S)-3-Hydroxybutanoyl-CoA <=> Crotonoyl-CoA + H2O (R03026, EC 4.2.1.17). Catalysed by 3-hydroxyacyl-CoA dehydrogenase / enoyl-CoA hydratase / 3-hydroxybutyryl-CoA epimerase / enoyl-CoA isomerase: fadB (LPW13_08505).
(S)-3-Hydroxybutanoyl-CoA <=> Acetoacetyl-CoA. (S)-3-Hydroxybutanoyl-CoA + NAD+ <=> Acetoacetyl-CoA + NADH + H+ (R01975, EC 1.1.1.35). Catalysed by 3-hydroxyacyl-CoA dehydrogenase / enoyl-CoA hydratase / 3-hydroxybutyryl-CoA epimerase / enoyl-CoA isomerase: fadB.
Acetoacetyl-CoA => Acetyl-CoA. 2 Acetyl-CoA <=> CoA + Acetoacetyl-CoA (R00238, EC 2.3.1.16, 2.3.1.9). Catalysed by acetyl-CoA C-acetyltransferase: LPW13_02790, LPW13_09240.
L-Lysine <=> D-Lysine (R00460, EC 5.1.1.10). Catalysed by amino-acid racemase: LPW13_13755.
(R)-2-Hydroxyglutarate <=> 2-Oxoglutarate (R13036, EC 1.1.-.-). Catalysed by (R)-2-hydroxyglutarate dehydrogenase: LPW13_11125.
[Dihydrolipoyllysine-residue succinyltransferase] S-glutaryldihydrolipoyllysine => Glutaryl-CoA. Glutaryl-CoA + Enzyme N6-(dihydrolipoyl)lysine <=> CoA + [Dihydrolipoyllysine-residue succinyltransferase] S-glutaryldihydrolipoyllysine (R02571, EC 2.3.1.61). Catalysed by 2-oxoglutarate dehydrogenase E2 component (dihydrolipoamide succinyltransferase): odhB (LPW13_03400).
Enzyme N6-(dihydrolipoyl)lysine => Enzyme N6-(lipoyl)lysine. Enzyme N6-(dihydrolipoyl)lysine + NAD+ <=> Enzyme N6-(lipoyl)lysine + NADH + H+ (R07618, EC 1.8.1.4). Catalysed by dihydrolipoyl dehydrogenase: lpdA (LPW13_03405).
4-Trimethylammoniobutanal => 4-Trimethylammoniobutanoate. 4-Trimethylammoniobutanal + NAD+ + H2O <=> 4-Trimethylammoniobutanoate + NADH + H+ (R03283, EC 1.2.1.3). Catalysed by aldehyde dehydrogenase (NAD+): LPW13_04665.

Compounds on the reference map, across all species
Acetyl-CoA; 2-Oxoglutarate; Glycine; Succinate; L-Lysine; Thiamin diphosphate; Butanoyl-CoA; Acetoacetate; 2-Oxoadipate; Acetoacetyl-CoA; L-Pipecolate; 5-Aminopentanoate; N6-(L-1,3-Dicarboxypropyl)-L-lysine; (S)-2,3,4,5-Tetrahydropyridine-2-carboxylate; Carnitine; Glutarate; Glutaryl-CoA; D-Lysine; Crotonoyl-CoA; L-2-Aminoadipate; 5-Aminopentanamide; (R)-2-Hydroxyglutarate; (3S)-3,6-Diaminohexanoate; (S)-3-Hydroxybutanoyl-CoA; 4-Trimethylammoniobutanal; 4-Trimethylammoniobutanoate; (3S,5S)-3,5-Diaminohexanoate; Procollagen 5-hydroxy-L-lysine; (3S)-3-Hydroxy-N6,N6,N6-trimethyl-L-lysine; Cadaverine; Protein lysine; N6-Acetyl-L-lysine; 5-Acetamidopentanoate; (S)-2-Hydroxyglutarate; 6-Amino-2-oxohexanoate; 5-Oxopentanoate; 5-Phosphooxy-L-lysine; (S)-5-Amino-3-oxohexanoic acid; N6,N6,N6-Trimethyl-L-lysine; D-Lysopine; L-2-Aminoadipate 6-semialdehyde; Delta1-Piperideine-2-carboxylate; 5-(D-Galactosyloxy)-L-lysine-procollagen; (2R,5S)-2,5-Diaminohexanoate; L-3-Aminobutyryl-CoA; Protein N6-methyl-L-lysine; Protein N6,N6-dimethyl-L-lysine; Protein N6,N6,N6-trimethyl-L-lysine; 6-Acetamido-2-oxohexanoate; 2-Amino-5-oxohexanoate; [Dihydrolipoyllysine-residue succinyltransferase] S-glutaryldihydrolipoyllysine; 5-Aminopentanal; Enzyme N6-(lipoyl)lysine; Enzyme N6-(dihydrolipoyl)lysine; L-Hydroxylysine; 4-Carboxy-1-hydroxybutyryl-ThPP

Related pathways
Citrate cycle (TCA cycle); Lysine biosynthesis; Biotin metabolism
